eunuchism
Mus musculus, Rat Genome Database disease ontology annotations

A hypogonadism that is characterized by the lack of mature male germ cells and testicular hormones.

Identifier: DOID:5003
Synonyms: eunuchoidism; male hypogonadism
Parent terms: is a hypogonadism
Child terms with annotated genes: hypogonadotropic hypogonadism 12 with or without anosmia (2); hypogonadotropic hypogonadism 23 with or without anosmia (1)
Evidence codes: ISO sequence orthology

Genes annotated directly (4):
- Dpyd (dihydropyrimidine dehydrogenase): ISO from ClinVar PMID:10071185
- Nr5a1 (nuclear receptor subfamily 5, group A, member 1): ISO from ClinVar PMID:25741868
- Prmt7 (protein arginine N-methyltransferase 7): ISO from ClinVar
- Sncb (synuclein, beta): ISO from ClinVar PMID:15365127

Further genes annotated to more specific terms (3):
Gnrhr, Gnrh1, Lhb
